DNA replication in Streptomyces piniterrae

Class: Genetic information processing. Proteins placed by automatic annotation (unreviewed entries).

Member: ribonucleoside-diphosphate reductase (EC 1.17.4.1). Genes: FCH28_27940 (A0A4U0MWC4), FCH28_27945 (A0A4U0MXQ8)
  a 2'-deoxyribonucleoside 5'-diphosphate + [thioredoxin]-disulfide + H2O = a ribonucleoside 5'-diphosphate + [thioredoxin]-dithiol [RHEA:23252]
